MapMan bin: Protein modification > cysteine disulfide formation > mitochondrion > disulfide carrier protein (MIA40)
Species: Fragaria vesca
Database: MapMan bin assignment (PLAZA 5.0)
Identifier: 18.12.3.2
Parent bin: Protein modification > cysteine disulfide formation > mitochondrion

Genes assigned to this bin (1):
- FvH4_4g37330
